Organism: Handroanthus impetiginosus. Proteins placed by automatic annotation (unreviewed entries).

Other members. Genes: CDL12_28050 (A0A2G9G2C1), CDL12_27983 (A0A2G9G2I2), CDL12_26849 (A0A2G9G677), CDL12_26458 (A0A2G9G6V2), CDL12_25131 (A0A2G9GAM7), CDL12_24682 (A0A2G9GC71), CDL12_19330 (A0A2G9GSA4), CDL12_17402 (A0A2G9GXK4), CDL12_17401 (A0A2G9GYC9), CDL12_14724 (A0A2G9H579), CDL12_14595 (A0A2G9H5L2), CDL12_14107 (A0A2G9H720), CDL12_13354 (A0A2G9H8Z4), CDL12_13281 (A0A2G9H9A0), CDL12_13131 (A0A2G9H9N9), CDL12_12591 (A0A2G9HB86), CDL12_09409 (A0A2G9HK85), CDL12_08043 (A0A2G9HP20), CDL12_07702 (A0A2G9HQ17), CDL12_05953 (A0A2G9HV02), CDL12_01453 (A0A2G9I7R9), CDL12_01073 (A0A2G9I8W7)

Pathway: pectin biosynthesis (glycan metabolism) in Handroanthus impetiginosus.
